Organism: Spirodela polyrhiza
Source: PlantRegMap
Method: promoter scan with the factor's binding motif, no further support

Genes with the motif in their promoter (262):
Spipo0G0015700, Spipo0G0017600, Spipo0G0019500, Spipo0G0029200, Spipo0G0033800, Spipo0G0038800, Spipo0G0057600, Spipo0G0075200, Spipo0G0094100, Spipo0G0100100, Spipo0G0117800, Spipo0G0119600, Spipo0G0158600, Spipo0G0171700, Spipo0G0184500, Spipo0G0186800, Spipo0G0189000, Spipo10G0005600, Spipo10G0007600, Spipo10G0009600, Spipo10G0011200, Spipo10G0020900, Spipo10G0023800, Spipo10G0026100, Spipo10G0027000,
Spipo10G0030700, Spipo10G0031200, Spipo10G0053100, Spipo11G0016400, Spipo11G0024900, Spipo11G0030300, Spipo11G0044400, Spipo11G0060800, Spipo11G0064100, Spipo12G0006100, Spipo12G0006900, Spipo12G0007000, Spipo12G0021300, Spipo12G0021500, Spipo12G0027400, Spipo12G0039900, Spipo12G0047200, Spipo12G0062100, Spipo12G0066100, Spipo13G0004100, Spipo13G0014400, Spipo13G0021900, Spipo13G0025300, Spipo13G0030000, Spipo13G0030500,
Spipo13G0032700, Spipo13G0037500, Spipo13G0038100, Spipo13G0053800, Spipo13G0057800, Spipo14G0010400, Spipo14G0015900, Spipo14G0025100, Spipo14G0035300, Spipo14G0036000, Spipo14G0042400, Spipo14G0042900, Spipo14G0053100, Spipo14G0058400, Spipo14G0058500, Spipo15G0014100, Spipo15G0017200, Spipo15G0023700, Spipo15G0025600, Spipo15G0027300, Spipo15G0037400, Spipo15G0042300, Spipo16G0013700, Spipo16G0014700, Spipo16G0016500,
Spipo16G0019400, Spipo16G0023300, Spipo16G0024300, Spipo16G0028400, Spipo16G0034000, Spipo16G0039500, Spipo16G0039700, Spipo16G0053100, Spipo16G0055800, Spipo17G0011600, Spipo17G0014000, Spipo17G0014100, Spipo17G0030400, Spipo17G0034200, Spipo17G0050200, Spipo18G0031200, Spipo18G0032900, Spipo19G0006200, Spipo19G0029800, Spipo19G0032800, Spipo19G0034300, Spipo1G0001100, Spipo1G0003700, Spipo1G0010800, Spipo1G0020700,
Spipo1G0025600, Spipo1G0032200, Spipo1G0033200, Spipo1G0035600, Spipo1G0057100, Spipo1G0068500, Spipo1G0080800, Spipo1G0085600, Spipo1G0125300, Spipo20G0008100, Spipo20G0025300, Spipo20G0034900, Spipo21G0003900, Spipo21G0005500, Spipo21G0013400, Spipo21G0018600, Spipo21G0024700, Spipo21G0030200, Spipo22G0004500, Spipo22G0006000, Spipo22G0024500, Spipo22G0028600, Spipo22G0031200, Spipo22G0031700, Spipo22G0035700,
Spipo22G0037600, Spipo22G0040200, Spipo23G0005500, Spipo23G0020300, Spipo23G0023600, Spipo23G0028900, Spipo23G0043600, Spipo24G0011800, Spipo24G0014500, Spipo24G0026800, Spipo25G0014100, Spipo26G0018300, Spipo26G0018400, Spipo26G0019700, Spipo26G0019800, Spipo28G0006300, Spipo28G0014600, Spipo28G0024600, Spipo29G0009900, Spipo29G0011800, Spipo29G0022900, Spipo2G0004600, Spipo2G0009200, Spipo2G0026800, Spipo2G0029300,
Spipo2G0031800, Spipo2G0037700, Spipo2G0066500, Spipo2G0074300, Spipo2G0087800, Spipo2G0088000, Spipo2G0111500, Spipo30G0003500, Spipo30G0011300, Spipo30G0014800, Spipo31G0007900, Spipo32G0008000, Spipo3G0011200, Spipo3G0032600, Spipo3G0038500, Spipo3G0040300, Spipo3G0041900, Spipo3G0044500, Spipo3G0049000, Spipo3G0050400, Spipo3G0059900, Spipo3G0064500, Spipo3G0065200, Spipo3G0068900, Spipo3G0084200,
Spipo3G0085000, Spipo3G0095000, Spipo3G0109700, Spipo3G0111900, Spipo4G0001000, Spipo4G0003200, Spipo4G0009900, Spipo4G0014500, Spipo4G0025800, Spipo4G0036500, Spipo4G0058400, Spipo4G0059300, Spipo4G0059800, Spipo4G0061100, Spipo4G0069400, Spipo4G0080600, Spipo4G0087900, Spipo4G0093600, Spipo4G0097100, Spipo4G0108200, Spipo4G0108300, Spipo4G0111600, Spipo5G0000100, Spipo5G0018300, Spipo5G0022600,
Spipo5G0026000, Spipo5G0030000, Spipo5G0032300, Spipo5G0052500, Spipo5G0062900, Spipo5G0066200, Spipo5G0069100, Spipo5G0069200, Spipo5G0069300, Spipo5G0072100, Spipo6G0007200, Spipo6G0016000, Spipo6G0018600, Spipo6G0019400, Spipo6G0046400, Spipo6G0047400, Spipo6G0061900, Spipo6G0062000, Spipo6G0066500, Spipo6G0067700, Spipo6G0069500, Spipo7G0002600, Spipo7G0021200, Spipo7G0021400, Spipo7G0026100,
Spipo7G0027700, Spipo7G0032300, Spipo7G0037100, Spipo7G0043400, Spipo7G0046000, Spipo7G0046500, Spipo7G0057300, Spipo7G0063500, Spipo7G0068700, Spipo7G0070200, Spipo8G0022300, Spipo8G0024000, Spipo8G0024100, Spipo8G0024900, Spipo8G0030900, Spipo8G0031000, Spipo8G0035600, Spipo8G0053400, Spipo8G0054200, Spipo9G0005700, Spipo9G0006500, Spipo9G0008000, Spipo9G0008100, Spipo9G0017200, Spipo9G0020800,
Spipo9G0021900, Spipo9G0022200, Spipo9G0036000, Spipo9G0038300, Spipo9G0044000, Spipo9G0046500, Spipo9G0049800, Spipo9G0052700, Spipo9G0056500, Spipo9G0066900, Spipo9G0067700, Spipo9G0069300

Regulon: Spipo27G0017800 targets
